L-kynurenine degradation in Spathaspora passalidarum NRRL Y-27907

Class: Amino-acid degradation. Proteins placed by automatic annotation (unreviewed entries).

Sub-pathway: L-alanine and anthranilate from L-kynurenine
Step 1 of 1: kynureninase (EC 3.7.1.3). Genes: BNA5 (SPAPADRAFT_56854, G3ATE3)
  3-hydroxy-L-kynurenine + H2O = 3-hydroxyanthranilate + L-alanine + H(+) [RHEA:25143]
  L-kynurenine + H2O = anthranilate + L-alanine + H(+) [RHEA:16813]
